Protein export - Draconibacterium orientale
KEGG pathway dori03060
Organism: Draconibacterium orientale (Prokaryotes > Bacteria > Bacteroidota > Draconibacterium)
Genes are placed on KEGG's reference pathway by orthology. The organism may not use every step.
Class: Genetic Information Processing > Folding, sorting and degradation

[Genes]
* secA (FH5T_18730): preprotein translocase subunit SecA [K03070; EC 7.4.2.8]
* FH5T_04205: elongation factor Tu [K03073]
* FH5T_05440: preprotein translocase subunit SecG [K03075]
* FH5T_12915: preprotein translocase subunit SecY [K03076]
* FH5T_00095: signal peptidase I [K03100; EC 3.4.21.89]
* FH5T_08680: peptidase A8 [K03101; EC 3.4.23.36]
* FH5T_18520: cell division protein FtsY [K03110]
* FH5T_04875: sec-independent protein translocase protein TatC [K03118]
* FH5T_16660: preprotein translocase subunit YajC [K03210]
* FH5T_18950: insertase [K03217]
* FH5T_10755: preprotein translocase subunit SecD [K12257]
